Xylene degradation - Arthrobacter jiangjiafuii
KEGG pathway ajg00622
Organism: Arthrobacter jiangjiafuii (Prokaryotes > Bacteria > Actinomycetota > Arthrobacter)
Derived from the reference map by orthology, which does not show that the pathway is active here.
Class: Metabolism > Xenobiotics biodegradation and metabolism

## Reactions
* 2-Hydroxy-2,4-pentadienoate => 4-Hydroxy-2-oxopentanoate. 2-Hydroxy-2,4-pentadienoate + H2O <=> 4-Hydroxy-2-oxopentanoate (R02601, EC 4.2.1.80). Catalysed by 2-keto-4-pentenoate hydratase: KKR91_14010.
* 4-Methylcatechol => 2-Hydroxy-5-methyl-cis,cis-muconic semialdehyde. 4-Methylcatechol + Oxygen <=> 2-Hydroxy-5-methyl-cis,cis-muconic semialdehyde (R05295, EC 1.13.11.2). Catalysed by catechol 2,3-dioxygenase: KKR91_11210, KKR91_15470.
* 2,3-Dihydroxytoluene => 2-Hydroxy-6-keto-2,4-heptadienoate. 2,3-Dihydroxytoluene + Oxygen <=> 2-Hydroxy-6-keto-2,4-heptadienoate (R04089, EC 1.13.11.2). Catalysed by catechol 2,3-dioxygenase: KKR91_11210, KKR91_15470.
